Pathway: Butanoate metabolism - Emys orbicularis (European pond turtle)
KEGG pathway eob00650
Organism: Emys orbicularis (European pond turtle) (Eukaryotes > Animals > Reptiles > Testudines)
The steps and any description are KEGG's general ones. This genome's genes are matched to them by orthology.
Only part of this genome's gene assignments is listed here.
Class: Metabolism > Carbohydrate metabolism

[GABA (gamma-Aminobutyrate) shunt (module M00027, complete in this genome)]
Step 1: L-Glutamate => 4-Aminobutanoate. L-Glutamate <=> 4-Aminobutanoate + CO2 (R00261, EC 4.1.1.15). Catalysed by glutamate decarboxylase: GAD2 (135873354), GAD1 (135885240).
Step 2: 4-Aminobutanoate <=> Succinate semialdehyde. 4-Aminobutanoate + 2-Oxoglutarate <=> Succinate semialdehyde + L-Glutamate (R01648, EC 2.6.1.19). Catalysed by 4-aminobutyrate aminotransferase / (S)-3-amino-2-methylpropionate transaminase: ABAT (135884529).
Step 3: Succinate semialdehyde => Succinate. Succinate semialdehyde + NAD+ + H2O <=> Succinate + NADH + H+ (R00713, EC 1.2.1.24). Catalysed by succinate-semialdehyde dehydrogenase: ALDH5A1 (135874521).

[Ketone body biosynthesis, acetyl-CoA => acetoacetate/3-hydroxybutyrate/acetone (module M00088, partly present)]
Step 1: Acetyl-CoA <=> Acetoacetyl-CoA. 2 Acetyl-CoA <=> CoA + Acetoacetyl-CoA (R00238, EC 2.3.1.9). Catalysed by acetyl-CoA C-acetyltransferase: ACAT2 (135876064), ACAT1 (135881929).
Step 2: Acetoacetyl-CoA + Acetyl-CoA => (S)-3-Hydroxy-3-methylglutaryl-CoA. (S)-3-Hydroxy-3-methylglutaryl-CoA + CoA <=> Acetyl-CoA + H2O + Acetoacetyl-CoA (R01978, EC 2.3.3.10). Catalysed by hydroxymethylglutaryl-CoA synthase: HMGCS1 (135880333).
Step 3: (S)-3-Hydroxy-3-methylglutaryl-CoA => Acetoacetate + Acetyl-CoA. (S)-3-Hydroxy-3-methylglutaryl-CoA <=> Acetyl-CoA + Acetoacetate (R01360, EC 4.1.3.4). Catalysed by hydroxymethylglutaryl-CoA lyase: HMGCLL1 (135876168), HMGCL (135893656).
Step 4: Acetoacetate <=> (R)-3-Hydroxybutanoate. (R)-3-Hydroxybutanoate + NAD+ <=> Acetoacetate + NADH + H+ (R01361, EC 1.1.1.30). Catalysed by 3-hydroxybutyrate dehydrogenase: BDH1 (135883921).
Step 5: From the product of step 3: Acetoacetate => Acetone. Reaction R01366.

[Further reactions]
Acetoacetate <=> Acetoacetyl-CoA. Succinyl-CoA + Acetoacetate <=> Succinate + Acetoacetyl-CoA (R00410, EC 2.8.3.5). Catalysed by 3-oxoacid CoA-transferase: OXCT1 (135880277).
Acetoacetate => Acetoacetyl-CoA. ATP + Acetoacetate + CoA <=> AMP + Diphosphate + Acetoacetyl-CoA (R01357, EC 6.2.1.16). Catalysed by acetoacetyl-CoA synthetase: AACS (135890401).
Butanoyl-CoA => Crotonoyl-CoA. Butanoyl-CoA + FAD <=> FADH2 + Crotonoyl-CoA (R01175, EC 1.3.8.1). Catalysed by butyryl-CoA dehydrogenase: ACADS (135890367).
Crotonoyl-CoA <=> (S)-3-Hydroxybutanoyl-CoA. (S)-3-Hydroxybutanoyl-CoA <=> Crotonoyl-CoA + H2O (R03026, EC 4.2.1.17). Catalysed by enoyl-CoA hydratase: ECHS1 (135881186); enoyl-CoA hydratase / 3-hydroxyacyl-CoA dehydrogenase / 3,2-trans-enoyl-CoA isomerase: EHHADH (135883944); enoyl-CoA hydratase / long-chain 3-hydroxyacyl-CoA dehydrogenase: HADHA (135875690).
(S)-3-Hydroxybutanoyl-CoA <=> Acetoacetyl-CoA. (S)-3-Hydroxybutanoyl-CoA + NAD+ <=> Acetoacetyl-CoA + NADH + H+ (R01975, EC 1.1.1.35). Catalysed by 3-hydroxyacyl-CoA dehydrogenase: HADH (135879191); enoyl-CoA hydratase / 3-hydroxyacyl-CoA dehydrogenase / 3,2-trans-enoyl-CoA isomerase: EHHADH.
2-Oxoglutarate => 2-Hydroxyglutarate. 2-Hydroxyglutarate + FAD <=> 2-Oxoglutarate + FADH2 (R03534, EC 1.1.99.2). Catalysed by 2-hydroxyglutarate dehydrogenase: L2HGDH (135877681).

[Modules complete in this genome]
GABA (gamma-Aminobutyrate) shunt (M00027)
